Organism: Gelatoporia subvermispora B. Proteins placed by automatic annotation (unreviewed entries).

Member: deoxyhypusine monooxygenase (EC 1.14.99.29). Genes: LIA1 (CERSUDRAFT_151063, M2RMM7)
  [eIF5A protein]-deoxyhypusine + AH2 + O2 = [eIF5A protein]-hypusine + A + H2O [RHEA:14101]

Pathway: eIF5A hypusination (protein modification) in Gelatoporia subvermispora B.
